Sulfur relay system - Citrobacter sedlakii
KEGG pathway csed04122
Organism: Citrobacter sedlakii (Prokaryotes > Bacteria > Enterobacteria > Citrobacter)
Projected from a reference pathway through KEGG orthologs, so not all of it need apply to this organism.
Class: Genetic Information Processing > Folding, sorting and degradation

Ubiquitin and ubiquitin-like proteins (Ubls) are signalling messengers that control many cellular functions, such as cell proliferation, apoptosis, and DNA repair. It is suggested that Ub-protein modification evolved from prokaryotic sulfurtransfer systems. Molybdenum cofactor (Moco) and thiamin are sulfur-containing cofactors whose biosynthesis includes a key sulfur transfer step that uses unique sulfur carrier proteins, MoaD and ThiS. Ubiquitin, MoaD, and ThiS are all structurally related proteins whose C-termini are activated through adenylation by homologous E1-like enzymes. s2T biosynthesis may share similar chemistry with Moco and thiamin synthesis. In Saccharomyces cerevisiae, Urm1 and Uba4 function as part of a ubl protein conjugation system, though they have sequence homology to bacterial sulfur-transfer enzymes and the ability to function in sulfur transfer.

Interactions and regulation (reference wiring, genes placed by orthology)
Key: -> activation, -| inhibition, => induced expression, =| repressed expression, --- binding, -+- dissociation, ..> indirect effect, -/- lost interaction, ... state change.
iscS -> sseA
iscS -> tusA
tusA -> tusD
tusD -> tusC; tusE
tusE -> mnmA (binding/association)
moaD --- moeB
moaD -> moaE
JY391_12345 [ynjE] is linked to iscS (relation type not given)
iscS -> moeB
tusB -> tusC
iscS -> thiI
thiI --- JY391_21100 [thiF]
thiS -> JY391_21100 [thiF]

Genes
mnmA (JY391_12700): tRNA 2-thiouridine(34) synthase MnmA [K00566; EC 2.8.1.13]
sseA (JY391_06430): 3-mercaptopyruvate sulfurtransferase [K01011; EC 2.8.1.1, 2.8.1.2]
JY391_21100: HesA/MoeB/ThiF family protein [K03148; EC 2.7.7.73]
thiI (JY391_16555): tRNA 4-thiouridine(8) synthase ThiI [K03151; EC 2.8.1.4]
thiS (JY391_21105): sulfur carrier protein [K03154]
moaE (JY391_14435): molybdopterin synthase catalytic subunit MoaE [K03635; EC 2.8.1.12]
moaD (JY391_14440): sulfur-carrier protein [K03636]
moaC (JY391_14445): cyclic pyranopterin monophosphate synthase MoaC [K03637; EC 4.6.1.17]
moaB (JY391_14450): molybdenum cofactor biosynthesis protein B [K03638; EC 2.7.7.75]
moaA (JY391_14455): GTP 3',8-cyclase MoaA [K03639; EC 4.1.99.22]
mog (JY391_18280): molybdopterin adenylyltransferase [K03831; EC 2.7.7.75]
tusA (JY391_01500): tRNA 2-thiouridine synthesizing protein A [K04085; EC 2.8.1.-]
iscS (JY391_06385): cysteine desulfurase [K04487; EC 2.8.1.7]
tusD (JY391_02150): tRNA 2-thiouridine synthesizing protein D [K07235; EC 2.8.1.-]
tusC (JY391_02155): tRNA 2-thiouridine synthesizing protein C [K07236]
tusB (JY391_02160): tRNA 2-thiouridine synthesizing protein B [K07237]
tusE (JY391_13410): tRNA 2-thiouridine synthesizing protein E [K11179; EC 2.8.1.-]
JY391_12345: sulfurtransferase [K21028; EC 2.8.1.11]
moeB (JY391_14200): molybdopterin-synthase adenylyltransferase MoeB [K21029; EC 2.7.7.80]
